FAD biosynthesis in Halorubrum lipolyticum DSM 21995

Class: Cofactor biosynthesis. Proteins placed by automatic annotation (unreviewed entries).

Sub-pathway: FAD from FMN
Step 1 of 1: FAD synthase (EC 2.7.7.2). Genes: ribL (C469_14506, M0NIX8)
  FMN + ATP + H(+) = FAD + diphosphate [RHEA:17237]
